# Nucleotide excision repair - Geobacillus sp. Y412MC52
KEGG pathway gya03420
Organism: Geobacillus sp. Y412MC52 (Prokaryotes > Bacteria > Bacilli > Geobacillus)
The steps and any description are KEGG's general ones. This genome's genes are matched to them by orthology.
Class: Genetic Information Processing > Replication and repair

[Genes]
GYMC52_0048: transcription-repair coupling factor [K03723; EC 5.6.2.4]
GYMC52_3203: excinuclease ABC, A subunit [K03701]
GYMC52_3204: excinuclease ABC, B subunit [K03702]
GYMC52_2711: excinuclease ABC, C subunit [K03703]
GYMC52_0268: ATP-dependent DNA helicase PcrA [K03657; EC 5.6.2.4]
GYMC52_2765: DNA polymerase I [K02335; EC 2.7.7.7]
GYMC52_0269: DNA ligase, NAD-dependent [K01972; EC 6.5.1.2]
